Glycine, serine and threonine metabolism - Xenorhabdus taiwanensis
KEGG pathway xta00260
Organism: Xenorhabdus taiwanensis (Prokaryotes > Bacteria > Enterobacteria > Xenorhabdus)
Projected from a reference pathway through KEGG orthologs, so not all of it need apply to this organism.
Only part of this genome's gene assignments is listed here.
Class: Metabolism > Amino acid metabolism

## Threonine biosynthesis, aspartate => homoserine => threonine (module M00018, partly present)
(1) L-Aspartate => 4-Phospho-L-aspartate. ATP + L-Aspartate <=> ADP + 4-Phospho-L-aspartate (R00480, EC 2.7.2.4). Catalysed by bifunctional aspartokinase / homoserine dehydrogenase 1: thrA (TCT1_06020).
(2) 4-Phospho-L-aspartate => L-Aspartate 4-semialdehyde. L-Aspartate 4-semialdehyde + Orthophosphate + NADP+ <=> 4-Phospho-L-aspartate + NADPH + H+ (R02291, EC 1.2.1.11). Catalysed by aspartate-semialdehyde dehydrogenase: asd_1 (TCT1_00060).
(3) L-Aspartate 4-semialdehyde <=> L-Homoserine. L-Homoserine + NAD+ <=> L-Aspartate 4-semialdehyde + NADH + H+ (R01773, EC 1.1.1.3). Catalysed by bifunctional aspartokinase / homoserine dehydrogenase 1: thrA. Alternatively: L-Homoserine + NADP+ <=> L-Aspartate 4-semialdehyde + NADPH + H+ (R01775, EC 1.1.1.3). Catalysed by bifunctional aspartokinase / homoserine dehydrogenase 1: thrA.
(4) L-Homoserine => O-Phospho-L-homoserine. Reaction R01771.
(5) O-Phospho-L-homoserine => L-Threonine. Reaction R01466.

## Glycine cleavage system (module M00621, partly present)
(1) Glycine + Lipoylprotein => [Protein]-S8-aminomethyldihydrolipoyllysine + CO2. Reaction R03425.
(2) [Protein]-S8-aminomethyldihydrolipoyllysine + Tetrahydrofolate <=> Dihydrolipoylprotein + 5,10-Methylenetetrahydrofolate + Ammonia (R04125, EC 2.1.2.10). Catalysed by glycine cleavage system T protein (aminomethyltransferase): gcvT (TCT1_28050).
(3) Dihydrolipoylprotein => Lipoylprotein. Dihydrolipoylprotein + NAD+ <=> Lipoylprotein + NADH + H+ (R03815, EC 1.8.1.4). Catalysed by dihydrolipoyl dehydrogenase: lpdA (TCT1_28250).
(4) From the substrate of step 2: Glycine + Tetrahydrofolate => Ammonia + 5,10-Methylenetetrahydrofolate. Glycine + Tetrahydrofolate + NAD+ <=> 5,10-Methylenetetrahydrofolate + Ammonia + CO2 + NADH + H+ (R01221, EC 1.4.1.27). Catalysed by dihydrolipoyl dehydrogenase: lpdA; glycine cleavage system T protein (aminomethyltransferase): gcvT.

## Further reactions
* L-Serine => Pyruvate. L-Serine <=> Pyruvate + Ammonia (R00220, EC 4.3.1.19). Catalysed by threonine dehydratase: ilvA (TCT1_34230).
* O-Phospho-L-serine => L-Serine. O-Phospho-L-serine + H2O <=> L-Serine + Orthophosphate (R00582, EC 3.1.3.3). Catalysed by phosphoserine phosphatase: serB (TCT1_06140).
* L-Cystathionine <=> L-Cysteine. L-Cystathionine + H2O <=> L-Cysteine + Ammonia + 2-Oxobutanoate (R01001, EC 4.4.1.1). Catalysed by cystathionine gamma-lyase: TCT1_28800.
* Choline => Betaine aldehyde. Choline + Acceptor <=> Betaine aldehyde + Reduced acceptor (R01025, EC 1.1.99.1). Catalysed by choline dehydrogenase: betA (TCT1_10360).
* Glycine <=> L-2-Amino-3-oxobutanoic acid. Acetyl-CoA + Glycine <=> CoA + L-2-Amino-3-oxobutanoic acid (R00371, EC 2.3.1.29). Catalysed by glycine C-acetyltransferase: kbl (TCT1_35540).
* L-Threonine => 2-Oxobutanoate. L-Threonine <=> 2-Oxobutanoate + Ammonia (R00996, EC 4.3.1.19). Catalysed by threonine dehydratase: ilvA.
* L-Serine => Phosphatidylserine. CDP-diacylglycerol + L-Serine <=> CMP + Phosphatidylserine (R01800, EC 2.7.8.8). Catalysed by CDP-diacylglycerol---serine O-phosphatidyltransferase: pssA (TCT1_10780).
* 2-Phospho-D-glycerate <=> 3-Phospho-D-glycerate (R01518, EC 5.4.2.11). Catalysed by 2,3-bisphosphoglycerate-dependent phosphoglycerate mutase: gpmA (TCT1_11710); 2,3-bisphosphoglycerate-dependent phosphoglycerate mutase: gpmB (TCT1_06060).
